Type V secretion system in Persephonella marina EX-H1

Genome GCF_000021565.1 (Aquificota); 2 of 4 orthologous groups present.

- FhaC, Two-partner (type Vb) secretion system  protein, HlyB/FhaC/ShlB/HecB family (COG2831): PERMA_RS07110 (WP_012676647.1, 517 aa)
- TamB, Autotransporter translocation and assembly protein TamB (COG2911): PERMA_RS07740 (WP_012675229.1, 1291 aa)
Not found in this genome: Hia (COG5295), EstA (COG5571)
